Organism: Actinocrinis puniceicyclus. Proteins placed by automatic annotation (unreviewed entries).

Sub-pathway: ppGpp from GTP
Step 1 of 2: GTP diphosphokinase (EC 2.7.6.5). Genes: KGA66_11880 (A0A8J7WPY5)
  GTP + ATP = guanosine 3'-diphosphate 5'-triphosphate + AMP [RHEA:22088]

Pathway: ppGpp biosynthesis (purine metabolism) in Actinocrinis puniceicyclus.
